Organism: Mus musculus
Source: Rat Genome Database disease ontology annotations
Evidence codes: ISO sequence orthology

Genes annotated directly (1):
- Optn (optineurin): ISO PMID:22318854

Disease: neuronal intranuclear inclusion disease
A neurodegenerative disease that is characterized by a wide range of clinical manifestations, including pyramidal and extrapyramidal symptoms, cerebellar ataxia, cognitive decline and dementia, peripheral neuropathy, and autonomic dysfunction, and that has material basis in heterozygous repeat expansion (CGG) in the 5-prime untranslated region of the NOTCH2NLC gene on chromosome 1q21.
Identifier: DOID:0081294
Synonyms: NIID
Parent terms: is a autosomal dominant disease; is a neurodegenerative disease
